Organism: Roseovarius mucosus. Proteins placed by automatic annotation (unreviewed entries).

Sub-pathway: L-serine from 3-phospho-D-glycerate
Step 1 of 3: phosphoglycerate dehydrogenase (EC 1.1.1.95); 2-oxoglutarate reductase (EC 1.1.1.399). Genes: serA (ROSMUCSMR3_01848, A0A1V0RNW2)
  (2R)-3-phosphoglycerate + NAD(+) = 3-phosphooxypyruvate + NADH + H(+) [RHEA:12641]
  (R)-2-hydroxyglutarate + NAD(+) = 2-oxoglutarate + NADH + H(+) [RHEA:49612]
Step 2 of 3: phosphoserine transaminase (EC 2.6.1.52). Genes: serC (ROSMUCSMR3_01849, A0A1V0RNQ1)
  O-phospho-L-serine + 2-oxoglutarate = 3-phosphooxypyruvate + L-glutamate [RHEA:14329]
Step 3 of 3: phosphoserine phosphatase (EC 3.1.3.3). Genes: ROSMUCSMR3_01851 (A0A1V0RNH4)
  O-phospho-D-serine + H2O = D-serine + phosphate [RHEA:24873]
  O-phospho-L-serine + H2O = L-serine + phosphate [RHEA:21208]

Pathway: L-serine biosynthesis (amino-acid biosynthesis) in Roseovarius mucosus.
